# Chromatin organisation > nucleosome remodeling > ALC1 chromatin remodeling complex

Organism: Dioscorea dumetorum
Source: MapMan bin assignment (PLAZA 5.0)

Chromatin organisation > nucleosome remodeling > ALC1 chromatin remodeling complex > ATPase component ALC1 (1):
DDU643G0027

Identifier: 12.4.5
Parent bin: Chromatin organisation > nucleosome remodeling
Child terms with annotated genes: Chromatin organisation > nucleosome remodeling > ALC1 chromatin remodeling complex > ATPase component ALC1 (1)
